# Sulfur metabolism - Macrosteles quadrilineatus (aster leafhopper)
KEGG pathway mqu00920
Organism: Macrosteles quadrilineatus (aster leafhopper) (Eukaryotes > Animals > Insects > other Insecta)
Projected from a reference pathway through KEGG orthologs, so not all of it need apply to this organism.
Class: Metabolism > Energy metabolism

Reactions:
  Sulfate <=> Adenylyl sulfate. ATP + Sulfate <=> Diphosphate + Adenylyl sulfate (R00529, EC 2.7.7.4). Catalysed by 3'-phosphoadenosine 5'-phosphosulfate synthase: 128985858, Papss (128988000).
  Adenylyl sulfate => 3'-Phosphoadenylyl sulfate. ATP + Adenylyl sulfate <=> ADP + 3'-Phosphoadenylyl sulfate (R00509, EC 2.7.1.25). Catalysed by 3'-phosphoadenosine 5'-phosphosulfate synthase: 128985858, Papss.
  3'-Phosphoadenylyl sulfate => Adenylyl sulfate. 3'-Phosphoadenylyl sulfate + H2O <=> Adenylyl sulfate + Orthophosphate (R00508, EC 3.1.3.7). Catalysed by 3'(2'), 5'-bisphosphate nucleotidase: 128983075; Golgi-resident PAP phosphatase: 129002390, 129003993.
  Sulfite => Sulfate. Sulfite + Oxygen + H2O <=> Sulfate + Hydrogen peroxide (R00533, EC 1.8.3.1). Catalysed by sulfite oxidase: shop (128983682).
  Hydrogen sulfide => S-Sulfanylglutathione. Hydrogen sulfide + Glutathione + Quinone <=> S-Sulfanylglutathione + Hydroquinone (R11929, EC 1.8.5.8). Catalysed by eukaryotic sulfide quinone oxidoreductase: 128993128, 129003637.
  S-Sulfanylglutathione => Sulfite. S-Sulfanylglutathione + Oxygen + H2O <=> Glutathione + Sulfite (R08678, EC 1.13.11.18). Catalysed by sulfur dioxygenase: 128986071, 128986243.
  Methanethiol => Hydrogen sulfide. Methanethiol + Oxygen + H2O <=> Hydrogen sulfide + Formaldehyde + Hydrogen peroxide (R01851, EC 1.8.3.4). Catalysed by methanethiol oxidase: 128990309, 128990611, 129005117.
